IMP biosynthesis via de novo pathway in Pyrinomonas methylaliphatogenes

Class: Purine metabolism. Proteins placed by automatic annotation (unreviewed entries).

Sub-pathway: IMP from 5-formamido-1-(5-phospho-D-ribosyl)imidazole-4-carboxamide
Step 1 of 1: IMP cyclohydrolase (EC 3.5.4.10); phosphoribosylaminoimidazolecarboxamide formyltransferase (EC 2.1.2.3). Genes: purH (PYK22_02236, A0A0B6WYP9)
  IMP + H2O = 5-formamido-1-(5-phospho-D-ribosyl)imidazole-4-carboxamide [RHEA:18445]
  (6R)-10-formyltetrahydrofolate + 5-amino-1-(5-phospho-beta-D-ribosyl)imidazole-4-carboxamide = 5-formamido-1-(5-phospho-D-ribosyl)imidazole-4-carboxamide + (6S)-5,6,7,8-tetrahydrofolate [RHEA:22192]

Sub-pathway: N(1)-(5-phospho-D-ribosyl)glycinamide from 5-phospho-alpha-D-ribose 1-diphosphate
Step 1 of 2: amidophosphoribosyltransferase (EC 2.4.2.14). Genes: purF (PYK22_00636, A0A0B6WUH6)
  5-phospho-beta-D-ribosylamine + L-glutamate + diphosphate = 5-phospho-alpha-D-ribose 1-diphosphate + L-glutamine + H2O [RHEA:14905]
Step 2 of 2: phosphoribosylamine--glycine ligase (EC 6.3.4.13). Genes: purD (PYK22_02437, A0A0B6X096)
  5-phospho-beta-D-ribosylamine + glycine + ATP = N(1)-(5-phospho-beta-D-ribosyl)glycinamide + ADP + phosphate + H(+) [RHEA:17453]

Sub-pathway: N(2)-formyl-N(1)-(5-phospho-D-ribosyl)glycinamide from N(1)-(5-phospho-D-ribosyl)glycinamide (10-formyl THF route)
Step 1 of 1: phosphoribosylglycinamide formyltransferase 1 (EC 2.1.2.2). Genes: purN (PYK22_00631, A0A0B6WUH2)
  N(1)-(5-phospho-beta-D-ribosyl)glycinamide + (6R)-10-formyltetrahydrofolate = N(2)-formyl-N(1)-(5-phospho-beta-D-ribosyl)glycinamide + (6S)-5,6,7,8-tetrahydrofolate + H(+) [RHEA:15053]

Sub-pathway: 5-amino-1-(5-phospho-D-ribosyl)imidazole from N(2)-formyl-N(1)-(5-phospho-D-ribosyl)glycinamide
Step 1 of 2: phosphoribosylformylglycinamidine synthase (EC 6.3.5.3). Genes: purL (PYK22_03151, A0A0B6X2C2), purS (PYK22_03156, A0A0B6X2C9)
  N(2)-formyl-N(1)-(5-phospho-beta-D-ribosyl)glycinamide + L-glutamine + ATP + H2O = 2-formamido-N(1)-(5-O-phospho-beta-D-ribosyl)acetamidine + L-glutamate + ADP + phosphate + H(+) [RHEA:17129]
Step 1 of 2: phosphoribosylformylglycinamidine synthase (EC 6.3.5.3); glutaminase (EC 3.5.1.2). Genes: purQ (PYK22_03155, A0A0B6X1E1)
  N(2)-formyl-N(1)-(5-phospho-beta-D-ribosyl)glycinamide + L-glutamine + ATP + H2O = 2-formamido-N(1)-(5-O-phospho-beta-D-ribosyl)acetamidine + L-glutamate + ADP + phosphate + H(+) [RHEA:17129]
  L-glutamine + H2O = L-glutamate + NH4(+) [RHEA:15889]
Step 2 of 2: phosphoribosylformylglycinamidine cyclo-ligase (EC 6.3.3.1). Genes: purM (PYK22_00632, A0A0B6WV55)
  2-formamido-N(1)-(5-O-phospho-beta-D-ribosyl)acetamidine + ATP = 5-amino-1-(5-phospho-beta-D-ribosyl)imidazole + ADP + phosphate + H(+) [RHEA:23032]

Sub-pathway: 5-amino-1-(5-phospho-D-ribosyl)imidazole-4-carboxylate from 5-amino-1-(5-phospho-D-ribosyl)imidazole (N5-CAIR route)
Step 1 of 2: 5-(carboxyamino)imidazole ribonucleotide synthase (EC 6.3.4.18). Genes: purK (PYK22_02572, A0A0B6WZL0)
  5-amino-1-(5-phospho-beta-D-ribosyl)imidazole + hydrogencarbonate + ATP = 5-carboxyamino-1-(5-phospho-D-ribosyl)imidazole + ADP + phosphate + 2 H(+) [RHEA:19317]
Step 2 of 2: 5-(carboxyamino)imidazole ribonucleotide mutase (EC 5.4.99.18). Genes: purE (PYK22_02571, A0A0B6X2G7)
  5-carboxyamino-1-(5-phospho-D-ribosyl)imidazole + H(+) = 5-amino-1-(5-phospho-D-ribosyl)imidazole-4-carboxylate [RHEA:13193]

Sub-pathway: 5-amino-1-(5-phospho-D-ribosyl)imidazole-4-carboxamide from 5-amino-1-(5-phospho-D-ribosyl)imidazole-4-carboxylate
Step 1 of 2: phosphoribosylaminoimidazolesuccinocarboxamide synthase (EC 6.3.2.6). Genes: purC (PYK22_01110, A0A0B6WWK7)
  5-amino-1-(5-phospho-D-ribosyl)imidazole-4-carboxylate + L-aspartate + ATP = (2S)-2-[5-amino-1-(5-phospho-beta-D-ribosyl)imidazole-4-carboxamido]succinate + ADP + phosphate + 2 H(+) [RHEA:22628]
Step 2 of 2: adenylosuccinate lyase (EC 4.3.2.2). Genes: PYK22_03158 (A0A0B6X3P7)
  N(6)-(1,2-dicarboxyethyl)-AMP = fumarate + AMP [RHEA:16853]
  (2S)-2-[5-amino-1-(5-phospho-beta-D-ribosyl)imidazole-4-carboxamido]succinate = 5-amino-1-(5-phospho-beta-D-ribosyl)imidazole-4-carboxamide + fumarate [RHEA:23920]
